Pathway: Fatty acid degradation - Cottoperca gobio
KEGG pathway cgob00071
Organism: Cottoperca gobio (Eukaryotes > Animals > Fishes > other Teleostei)
Genes are placed on KEGG's reference pathway by orthology. The organism may not use every step.
Class: Metabolism > Lipid metabolism

beta-Oxidation (module M00087, complete in this genome)
1. Palmitoyl-CoA => trans-Hexadec-2-enoyl-CoA. Palmitoyl-CoA + FAD <=> trans-Hexadec-2-enoyl-CoA + FADH2 (R01279, EC 1.3.3.6, 1.3.8.7, 1.3.8.8, 1.3.8.9). Catalysed by acyl-CoA oxidase: acox1 (115006774), acox3 (115023936); acyl-CoA dehydrogenase: acadm (115022133); long-chain-acyl-CoA dehydrogenase: 115021000, 115021017, acadl (115021690); very long chain acyl-CoA dehydrogenase: acadvl (115023469).
2. trans-Hexadec-2-enoyl-CoA <=> (S)-3-Hydroxyhexadecanoyl-CoA. (S)-3-Hydroxyhexadecanoyl-CoA <=> trans-Hexadec-2-enoyl-CoA + H2O (R04738, EC 4.2.1.17). Catalysed by enoyl-CoA hydratase: echs1 (115019964); enoyl-CoA hydratase / 3-hydroxyacyl-CoA dehydrogenase / 3,2-trans-enoyl-CoA isomerase: ehhadh (115025945); enoyl-CoA hydratase / long-chain 3-hydroxyacyl-CoA dehydrogenase: hadhab (115027323).
3. (S)-3-Hydroxyhexadecanoyl-CoA <=> 3-Oxopalmitoyl-CoA. (S)-3-Hydroxyhexadecanoyl-CoA + NAD+ <=> 3-Oxopalmitoyl-CoA + NADH + H+ (R04737, EC 1.1.1.211, 1.1.1.35). Catalysed by 3-hydroxyacyl-CoA dehydrogenase: hadh (115010035), hadh (115010260); enoyl-CoA hydratase / 3-hydroxyacyl-CoA dehydrogenase / 3,2-trans-enoyl-CoA isomerase: ehhadh; enoyl-CoA hydratase / long-chain 3-hydroxyacyl-CoA dehydrogenase: hadhab.
4. 3-Oxopalmitoyl-CoA <=> Tetradecanoyl-CoA + Acetyl-CoA. Tetradecanoyl-CoA + Acetyl-CoA <=> CoA + 3-Oxopalmitoyl-CoA (R03991, EC 2.3.1.16). Catalysed by acetyl-CoA acyltransferase 2: acaa2 (115013918); acetyl-CoA acyltransferase: hadhb (115028772); acetyl-CoA acyltransferase 1: acaa1 (115005273).
5. Tetradecanoyl-CoA => trans-Tetradec-2-enoyl-CoA. Tetradecanoyl-CoA + FAD <=> trans-Tetradec-2-enoyl-CoA + FADH2 (R03990, EC 1.3.3.6, 1.3.8.7, 1.3.8.8, 1.3.8.9). Catalysed by acyl-CoA oxidase: acox1, acox3; acyl-CoA dehydrogenase: acadm; long-chain-acyl-CoA dehydrogenase: 115021000, 115021017, acadl; very long chain acyl-CoA dehydrogenase: acadvl.
6. trans-Tetradec-2-enoyl-CoA <=> (S)-3-Hydroxytetradecanoyl-CoA. (S)-3-Hydroxytetradecanoyl-CoA <=> trans-Tetradec-2-enoyl-CoA + H2O (R04740, EC 4.2.1.17). Catalysed by enoyl-CoA hydratase: echs1; enoyl-CoA hydratase / 3-hydroxyacyl-CoA dehydrogenase / 3,2-trans-enoyl-CoA isomerase: ehhadh; enoyl-CoA hydratase / long-chain 3-hydroxyacyl-CoA dehydrogenase: hadhab.
7. (S)-3-Hydroxytetradecanoyl-CoA <=> 3-Oxotetradecanoyl-CoA. (S)-3-Hydroxytetradecanoyl-CoA + NAD+ <=> 3-Oxotetradecanoyl-CoA + NADH (R04739, EC 1.1.1.211, 1.1.1.35). Catalysed by 3-hydroxyacyl-CoA dehydrogenase: hadh; enoyl-CoA hydratase / 3-hydroxyacyl-CoA dehydrogenase / 3,2-trans-enoyl-CoA isomerase: ehhadh; enoyl-CoA hydratase / long-chain 3-hydroxyacyl-CoA dehydrogenase: hadhab.
8. 3-Oxotetradecanoyl-CoA <=> Lauroyl-CoA + Acetyl-CoA. Lauroyl-CoA + Acetyl-CoA <=> CoA + 3-Oxotetradecanoyl-CoA (R03858, EC 2.3.1.16). Catalysed by acetyl-CoA acyltransferase 2: acaa2; acetyl-CoA acyltransferase: hadhb; acetyl-CoA acyltransferase 1: acaa1.
9. Lauroyl-CoA => 2-trans-Dodecenoyl-CoA. Lauroyl-CoA + FAD <=> 2-trans-Dodecenoyl-CoA + FADH2 (R03857, EC 1.3.3.6, 1.3.8.7, 1.3.8.8). Catalysed by acyl-CoA oxidase: acox1, acox3; acyl-CoA dehydrogenase: acadm; long-chain-acyl-CoA dehydrogenase: 115021000, 115021017, acadl.
10. 2-trans-Dodecenoyl-CoA <=> (S)-3-Hydroxydodecanoyl-CoA. (S)-3-Hydroxydodecanoyl-CoA <=> 2-trans-Dodecenoyl-CoA + H2O (R04170, EC 4.2.1.17). Catalysed by enoyl-CoA hydratase: echs1; enoyl-CoA hydratase / 3-hydroxyacyl-CoA dehydrogenase / 3,2-trans-enoyl-CoA isomerase: ehhadh; enoyl-CoA hydratase / long-chain 3-hydroxyacyl-CoA dehydrogenase: hadhab.
11. (S)-3-Hydroxydodecanoyl-CoA <=> 3-Oxododecanoyl-CoA. (S)-3-Hydroxydodecanoyl-CoA + NAD+ <=> 3-Oxododecanoyl-CoA + NADH + H+ (R04741, EC 1.1.1.211, 1.1.1.35). Catalysed by 3-hydroxyacyl-CoA dehydrogenase: hadh; enoyl-CoA hydratase / 3-hydroxyacyl-CoA dehydrogenase / 3,2-trans-enoyl-CoA isomerase: ehhadh; enoyl-CoA hydratase / long-chain 3-hydroxyacyl-CoA dehydrogenase: hadhab.
12. 3-Oxododecanoyl-CoA <=> Decanoyl-CoA + Acetyl-CoA. Decanoyl-CoA + Acetyl-CoA <=> CoA + 3-Oxododecanoyl-CoA (R04742, EC 2.3.1.16). Catalysed by acetyl-CoA acyltransferase 2: acaa2; acetyl-CoA acyltransferase: hadhb; acetyl-CoA acyltransferase 1: acaa1.
13. Decanoyl-CoA => trans-Dec-2-enoyl-CoA. Decanoyl-CoA + FAD <=> trans-Dec-2-enoyl-CoA + FADH2 (R04754, EC 1.3.3.6, 1.3.8.7, 1.3.8.8). Catalysed by acyl-CoA oxidase: acox1, acox3; acyl-CoA dehydrogenase: acadm; long-chain-acyl-CoA dehydrogenase: 115021000, 115021017, acadl.
14. trans-Dec-2-enoyl-CoA <=> (S)-Hydroxydecanoyl-CoA. (S)-Hydroxydecanoyl-CoA <=> trans-Dec-2-enoyl-CoA + H2O (R04744, EC 4.2.1.17). Catalysed by enoyl-CoA hydratase: echs1; enoyl-CoA hydratase / 3-hydroxyacyl-CoA dehydrogenase / 3,2-trans-enoyl-CoA isomerase: ehhadh; enoyl-CoA hydratase / long-chain 3-hydroxyacyl-CoA dehydrogenase: hadhab.
15. (S)-Hydroxydecanoyl-CoA <=> 3-Oxodecanoyl-CoA. (S)-Hydroxydecanoyl-CoA + NAD+ <=> 3-Oxodecanoyl-CoA + NADH + H+ (R04743, EC 1.1.1.211, 1.1.1.35). Catalysed by 3-hydroxyacyl-CoA dehydrogenase: hadh; enoyl-CoA hydratase / 3-hydroxyacyl-CoA dehydrogenase / 3,2-trans-enoyl-CoA isomerase: ehhadh; enoyl-CoA hydratase / long-chain 3-hydroxyacyl-CoA dehydrogenase: hadhab.
16. 3-Oxodecanoyl-CoA <=> Octanoyl-CoA + Acetyl-CoA. Octanoyl-CoA + Acetyl-CoA <=> CoA + 3-Oxodecanoyl-CoA (R03778, EC 2.3.1.16). Catalysed by acetyl-CoA acyltransferase 2: acaa2; acetyl-CoA acyltransferase: hadhb; acetyl-CoA acyltransferase 1: acaa1.
17. Octanoyl-CoA => trans-Oct-2-enoyl-CoA. Octanoyl-CoA + FAD <=> trans-Oct-2-enoyl-CoA + FADH2 (R03777, EC 1.3.3.6, 1.3.8.7, 1.3.8.8). Catalysed by acyl-CoA oxidase: acox1, acox3; acyl-CoA dehydrogenase: acadm; long-chain-acyl-CoA dehydrogenase: 115021000, 115021017, acadl.
18. trans-Oct-2-enoyl-CoA <=> (S)-3-Hydroxyoctanoyl-CoA. (S)-3-Hydroxyoctanoyl-CoA <=> trans-Oct-2-enoyl-CoA + H2O (R04746, EC 4.2.1.17). Catalysed by enoyl-CoA hydratase: echs1; enoyl-CoA hydratase / 3-hydroxyacyl-CoA dehydrogenase / 3,2-trans-enoyl-CoA isomerase: ehhadh; enoyl-CoA hydratase / long-chain 3-hydroxyacyl-CoA dehydrogenase: hadhab.
19. (S)-3-Hydroxyoctanoyl-CoA <=> 3-Oxooctanoyl-CoA. (S)-3-Hydroxyoctanoyl-CoA + NAD+ <=> 3-Oxooctanoyl-CoA + NADH + H+ (R04745, EC 1.1.1.211, 1.1.1.35). Catalysed by 3-hydroxyacyl-CoA dehydrogenase: hadh; enoyl-CoA hydratase / 3-hydroxyacyl-CoA dehydrogenase / 3,2-trans-enoyl-CoA isomerase: ehhadh; enoyl-CoA hydratase / long-chain 3-hydroxyacyl-CoA dehydrogenase: hadhab.
20. 3-Oxooctanoyl-CoA <=> Hexanoyl-CoA + Acetyl-CoA. Hexanoyl-CoA + Acetyl-CoA <=> CoA + 3-Oxooctanoyl-CoA (R04747, EC 2.3.1.16). Catalysed by acetyl-CoA acyltransferase 2: acaa2; acetyl-CoA acyltransferase: hadhb; acetyl-CoA acyltransferase 1: acaa1.
21. Hexanoyl-CoA => trans-Hex-2-enoyl-CoA. Hexanoyl-CoA + FAD <=> trans-Hex-2-enoyl-CoA + FADH2 (R04751, EC 1.3.3.6, 1.3.8.5, 1.3.8.7, 1.3.8.8). Catalysed by acyl-CoA oxidase: acox1, acox3; acyl-CoA dehydrogenase: acadm; long-chain-acyl-CoA dehydrogenase: 115021000, 115021017, acadl; short-chain 2-methylacyl-CoA dehydrogenase: acadsb (115024463).
22. trans-Hex-2-enoyl-CoA <=> (S)-Hydroxyhexanoyl-CoA. (S)-Hydroxyhexanoyl-CoA <=> trans-Hex-2-enoyl-CoA + H2O (R04749, EC 4.2.1.17). Catalysed by enoyl-CoA hydratase: echs1; enoyl-CoA hydratase / 3-hydroxyacyl-CoA dehydrogenase / 3,2-trans-enoyl-CoA isomerase: ehhadh; enoyl-CoA hydratase / long-chain 3-hydroxyacyl-CoA dehydrogenase: hadhab.
23. (S)-Hydroxyhexanoyl-CoA <=> 3-Oxohexanoyl-CoA. (S)-Hydroxyhexanoyl-CoA + NAD+ <=> 3-Oxohexanoyl-CoA + NADH + H+ (R04748, EC 1.1.1.211, 1.1.1.35). Catalysed by 3-hydroxyacyl-CoA dehydrogenase: hadh; enoyl-CoA hydratase / 3-hydroxyacyl-CoA dehydrogenase / 3,2-trans-enoyl-CoA isomerase: ehhadh; enoyl-CoA hydratase / long-chain 3-hydroxyacyl-CoA dehydrogenase: hadhab.
24. 3-Oxohexanoyl-CoA <=> Butanoyl-CoA + Acetyl-CoA. Acetyl-CoA + Butanoyl-CoA <=> CoA + 3-Oxohexanoyl-CoA (R01177, EC 2.3.1.16, 2.3.1.9). Catalysed by acetyl-CoA C-acetyltransferase: acat2 (115003730), acat1 (115019462); acetyl-CoA acyltransferase 2: acaa2; acetyl-CoA acyltransferase: hadhb; acetyl-CoA acyltransferase 1: acaa1.
25. Butanoyl-CoA => Crotonoyl-CoA. Butanoyl-CoA + FAD <=> FADH2 + Crotonoyl-CoA (R01175, EC 1.3.3.6, 1.3.8.7). Catalysed by acyl-CoA oxidase: acox1, acox3; acyl-CoA dehydrogenase: acadm; short-chain 2-methylacyl-CoA dehydrogenase: acadsb.
26. Crotonoyl-CoA <=> (S)-3-Hydroxybutanoyl-CoA. (S)-3-Hydroxybutanoyl-CoA <=> Crotonoyl-CoA + H2O (R03026, EC 4.2.1.17). Catalysed by enoyl-CoA hydratase: echs1; enoyl-CoA hydratase / 3-hydroxyacyl-CoA dehydrogenase / 3,2-trans-enoyl-CoA isomerase: ehhadh; enoyl-CoA hydratase / long-chain 3-hydroxyacyl-CoA dehydrogenase: hadhab.
27. (S)-3-Hydroxybutanoyl-CoA <=> Acetoacetyl-CoA. (S)-3-Hydroxybutanoyl-CoA + NAD+ <=> Acetoacetyl-CoA + NADH + H+ (R01975, EC 1.1.1.35). Catalysed by 3-hydroxyacyl-CoA dehydrogenase: hadh; enoyl-CoA hydratase / 3-hydroxyacyl-CoA dehydrogenase / 3,2-trans-enoyl-CoA isomerase: ehhadh.
28. Acetoacetyl-CoA <=> Acetyl-CoA. 2 Acetyl-CoA <=> CoA + Acetoacetyl-CoA (R00238, EC 2.3.1.16, 2.3.1.9). Catalysed by acetyl-CoA C-acetyltransferase: acat2, acat1; acetyl-CoA acyltransferase 2: acaa2; acetyl-CoA acyltransferase: hadhb; acetyl-CoA acyltransferase 1: acaa1.

Further reactions
- Hexadecanoic acid <=> Palmitoyl-CoA. ATP + Hexadecanoic acid + CoA <=> AMP + Palmitoyl-CoA + Diphosphate (R01280, EC 6.2.1.3). Catalysed by long-chain-fatty-acid---CoA ligase: acsl1a (115008068), acsl2 (115013161), acsl4a (115014249), 115014670, acsl3 (115018118), acsl6 (115018648), acsl3b (115022674), acsl5 (115024262); long-chain-fatty-acid---CoA ligase: acsbg2 (115007084), acsbg1 (115009330), 115013089.
- L-Palmitoylcarnitine => Palmitoyl-CoA. Palmitoyl-CoA + L-Carnitine <=> CoA + L-Palmitoylcarnitine (R01923, EC 2.3.1.21). Catalysed by carnitine O-palmitoyltransferase 1, liver isoform: cpt1b (115009295), cpt1ab (115009487), cpt1a2b (115011933), 115024518; carnitine O-palmitoyltransferase 2: cpt2 (115006982).
- Glutaryl-CoA => Crotonoyl-CoA. Glutaryl-CoA + FAD <=> FADH2 + Crotonoyl-CoA + CO2 (R02487, EC 1.3.8.6). Catalysed by glutaryl-CoA dehydrogenase: 115012461, gcdha (115015597).
- cis,cis-3,6-Dodecadienoyl-CoA <=> trans,cis-Lauro-2,6-dienoyl-CoA (R04756, EC 5.3.3.8). Catalysed by enoyl-CoA hydratase / 3-hydroxyacyl-CoA dehydrogenase / 3,2-trans-enoyl-CoA isomerase: ehhadh; Delta3-Delta2-enoyl-CoA isomerase: eci1 (115012623).
- Primary alcohol <=> Aldehyde. Primary alcohol + NAD+ <=> Aldehyde + NADH + H+ (R00623, EC 1.1.1.1). Catalysed by S-(hydroxymethyl)glutathione dehydrogenase / alcohol dehydrogenase: 115014975, 115014977, 115027239, 115027285, 115027329, 115027339, 115027340.
- Aldehyde <=> Fatty acid. Aldehyde + NAD+ + H2O <=> Fatty acid + NADH + H+ (R00631, EC 1.2.1.3). Catalysed by aldehyde dehydrogenase (NAD+): aldh16a1 (115011875), aldh3a2a (115017701), 115018178, aldh3a2b (115019306); aldehyde dehydrogenase family 9 member A1: aldh9a1a.1 (115006566), aldh9a1b (115022391); aldehyde dehydrogenase family 7 member A1: aldh7a1 (115006729).
- Fatty acid => omega-Hydroxy fatty acid. Fatty acid + Oxygen + [Reduced NADPH---hemoprotein reductase] <=> omega-Hydroxy fatty acid + [Oxidized NADPH---hemoprotein reductase] + H2O (R01348, EC 1.14.14.80). Catalysed by long-chain fatty acid omega-monooxygenase: cyp2u1 (115009982).

Modules complete in this genome
- beta-Oxidation, acyl-CoA synthesis (M00086)
- beta-Oxidation (M00087)
